MapMan bin: misc > aminotransferases > aminotransferase class IV family protein;Co-factor and vitamine metabolism > pantothenate
Species: Chlamydomonas reinhardtii
Database: MapMan bin assignment (MapMan 3, JGI v5.5)
Parent bin: misc > aminotransferases > aminotransferase class IV family protein;Co-factor and vitamine metabolism
Child terms with annotated genes: misc > aminotransferases > aminotransferase class IV family protein;Co-factor and vitamine metabolism > pantothenate > branched-chain amino acid aminotransferase;secondary metabolism (1)

misc > aminotransferases > aminotransferase class IV family protein;Co-factor and vitamine metabolism > pantothenate > branched-chain amino acid aminotransferase;secondary metabolism (1):
CHLRE_05g245900v5
